One subsystem of Path2Models BMID000000142256, a genome-scale metabolic model of Halovivax ruber (strain DSM 18193 / JCM 13892 / XH-70): 2 reactions and 4 genes.
The model assigns no subsystems; reactions are grouped by the KEGG pathway of their KEGG reaction, so a group may be only a fragment of its pathway. Arrows are two-way because the pipeline did not curate directions.

reaction | equation | compartment | EC | gene rule | PMID
acetyl-CoA:acetoacetyl-CoA C-acetyltransferase (thioester-hydrolysing, carboxymethyl-forming) | H(+) + CoA + (3S)-3-hydroxy-3-methylglutaryl-CoA(5-) ⇌ acetoacetyl-CoA(4-) + H2O + acetyl-CoA(4-) | intracellular | 2.3.3.10, 4.1.3.5 | hmgB [Halru_1684] | -
Acetyl-CoA:acetyl-CoA C-acetyltransferase | CoA + acetoacetyl-CoA(4-) ⇌ 2 acetyl-CoA(4-) | intracellular | 2.3.1.16, 2.3.1.9 | HALRU_RS01045 [Halru_0219] or HALRU_RS05300 [Halru_1094] or HALRU_RS07590 [Halru_1565] | -

Subsystem: Synthesis and degradation of ketone bodies